AMP biosynthesis via de novo pathway in Methylobacterium nonmethylotrophicum

Class: Purine metabolism. Proteins placed by automatic annotation (unreviewed entries).

Sub-pathway: AMP from IMP
Step 1 of 2: adenylosuccinate synthase (EC 6.3.4.4). Genes: purA (EU555_11645, A0A4Z0NT36)
  IMP + L-aspartate + GTP = N(6)-(1,2-dicarboxyethyl)-AMP + GDP + phosphate + 2 H(+) [RHEA:15753]
Step 2 of 2: adenylosuccinate lyase (EC 4.3.2.2). Genes: EU555_19985 (A0A4Z0NNL6)
  (2S)-2-[5-amino-1-(5-phospho-beta-D-ribosyl)imidazole-4-carboxamido]succinate = 5-amino-1-(5-phospho-beta-D-ribosyl)imidazole-4-carboxamide + fumarate [RHEA:23920]
  N(6)-(1,2-dicarboxyethyl)-AMP = fumarate + AMP [RHEA:16853]
